Transport, Outer Membrane Porin in Entomoplasma somnilux ATCC 49194
Subsystem of EMBL GEMs Entomoplasma somnilux ATCC 49194, a genome-scale metabolic model of Entomoplasma somnilux ATCC 49194. It holds 12 reactions.
The model file names no subsystems; reactions are grouped by the subsystem or pathway that their identifiers have in BiGG, VMH, KEGG or MetaCyc, so a group may be only a fragment of its pathway.

reaction | equation | compartment | EC | gene rule | PMID
Aminoimidazole riboside transport via diffusion extracellular to periplasm | Aminoimidazole-riboside [extracellular space] <-> Aminoimidazole-riboside [periplasm] | several | - | - | -
L-aspartate transport via diffusion (extracellular to periplasm) | L-Aspartate [extracellular space] <-> L-Aspartate [periplasm] | several | - | - | -
Calcium (Ca+2) transport via diffusion (extracellular to periplasm) | Calcium [extracellular space] <-> Calcium [periplasm] | several | 3.6.3.8 | - | -
H2O transport via diffusion (extracellular to periplasm) | H2O [extracellular space] <-> H2O [periplasm] | several | - | none (spontaneous) | -
L-histidine transport via diffusion (extracellular to periplasm) | L-Histidine [extracellular space] <-> L-Histidine [periplasm] | several | - | - | -
Indole transport via diffusion (extracellular to periplasm) | Indole [extracellular space] <-> Indole [periplasm] | several | - | - | -
Melibiose transport via diffusion (extracellular to periplasm) | Melibiose [extracellular space] <-> Melibiose [periplasm] | several | - | - | -
Magnesium (Mg+2) transport via diffusion (extracellular to periplasm) | Magnesium [extracellular space] <-> Magnesium [periplasm] | several | - | - | -
Ammonia transport via diffusion (extracellular to periplasm) | Ammonium [extracellular space] <-> Ammonium [periplasm] | several | - | none (spontaneous) | -
Ornithine transport via diffusion (extracellular to periplasm) | Ornithine [extracellular space] <-> Ornithine [periplasm] | several | - | - | -
Pyruvate transport via diffusion (extracellular to periplasm) | Pyruvate [extracellular space] <-> Pyruvate [periplasm] | several | - | - | -
Phopho-L-tyrosine transport via diffusion (extracellular to periplasm) | Phosphotyrosine [extracellular space] <-> Phosphotyrosine [periplasm] | several | - | - | -